L-valine biosynthesis in Lachnellula willkommii

Class: Amino-acid biosynthesis. Proteins placed by automatic annotation (unreviewed entries).

Sub-pathway: L-valine from pyruvate
Step 1 of 4: acetolactate synthase (EC 2.2.1.6). Genes: ILV2 (LAWI1_G006353, A0A559M3D4)
  2 pyruvate + H(+) = (2S)-2-acetolactate + CO2 [RHEA:25249]
Step 2 of 4: ketol-acid reductoisomerase (NADP(+)) (EC 1.1.1.86); ketol-acid reductoisomerase [NAD(P)(+)] (EC 1.1.1.383). Genes: ilv-2 (LAWI1_G004912, A0A559M1H3)
  (2R)-2,3-dihydroxy-3-methylbutanoate + NADP(+) = (2S)-2-acetolactate + NADPH + H(+) [RHEA:22068]
  (2R,3R)-2,3-dihydroxy-3-methylpentanoate + NADP(+) = (S)-2-ethyl-2-hydroxy-3-oxobutanoate + NADPH + H(+) [RHEA:13493]
Step 3 of 4: dihydroxy-acid dehydratase (EC 4.2.1.9). Genes: LAWI1_G006530 (A0A559M0A2)
  (2R,3R)-2,3-dihydroxy-3-methylpentanoate = (S)-3-methyl-2-oxopentanoate + H2O [RHEA:27694]
  (2R)-2,3-dihydroxy-3-methylbutanoate = 3-methyl-2-oxobutanoate + H2O [RHEA:24809]

Not placed at a step:
Other members. Genes: ILV6 (LAWI1_G008843, A0A559LYD3)
